Pathway: Ribosome - Arcobacter nitrofigilis
KEGG pathway ant03010
Organism: Arcobacter nitrofigilis (Prokaryotes > Bacteria > Campylobacterota > Arcobacter)
The steps and any description are KEGG's general ones. This genome's genes are matched to them by orthology.
Class: Genetic Information Processing > Translation

Genes:
  Arnit_R0003: 16S ribosomal RNA [K01977]
  Arnit_R0043: 16S ribosomal RNA [K01977]
  Arnit_R0057: 16S ribosomal RNA [K01977]
  Arnit_R0071: 16S ribosomal RNA [K01977]
  Arnit_R0006: 23S ribosomal RNA [K01980]
  Arnit_R0040: 23S ribosomal RNA [K01980]
  Arnit_R0054: 23S ribosomal RNA [K01980]
  Arnit_R0068: 23S ribosomal RNA [K01980]
  Arnit_R0007: 5S ribosomal RNA [K01985]
  Arnit_R0039: 5S ribosomal RNA [K01985]
  Arnit_R0053: 5S ribosomal RNA [K01985]
  Arnit_R0067: 5S ribosomal RNA [K01985]
  Arnit_0488: RNA binding S1 domain protein [K02945]
  Arnit_0779: ribosomal protein S2 [K02967]
  Arnit_1109: ribosomal protein S3 [K02982]
  Arnit_1427: ribosomal protein S4 [K02986]
  Arnit_1120: ribosomal protein S5 [K02988]
  Arnit_2833: ribosomal protein S6 [K02990]
  Arnit_2588: ribosomal protein S7 [K02992]
  Arnit_1117: ribosomal protein S8 [K02994]
  Arnit_0290: ribosomal protein S9 [K02996]
  Arnit_1102: ribosomal protein S10 [K02946]
  Arnit_1426: 30S ribosomal protein S11 [K02948]
  Arnit_2589: ribosomal protein S12 [K02950]
  Arnit_1425: 30S ribosomal protein S13 [K02952]
  Arnit_1116: ribosomal protein S14 [K02954]
  Arnit_0597: ribosomal protein S15 [K02956]
  Arnit_2511: ribosomal protein S16 [K02959]
  Arnit_1112: 30S ribosomal protein S17 [K02961]
  Arnit_2831: ribosomal protein S18 [K02963]
  Arnit_1107: ribosomal protein S19 [K02965]
  Arnit_0298: ribosomal protein S20 [K02968]
  Arnit_3045: ribosomal protein S21 [K02970]
  Arnit_2620: ribosomal protein L1 [K02863]
  Arnit_1106: ribosomal protein L2 [K02886]
  Arnit_1103: 50S ribosomal protein L3 [K02906]
  Arnit_1104: ribosomal protein L4/L1e [K02926]
  Arnit_1115: ribosomal protein L5 [K02931]
  Arnit_1118: ribosomal protein L6 [K02933]
  Arnit_1962: ribosomal protein L9 [K02939]
  Arnit_2619: ribosomal protein L10 [K02864]
  Arnit_2621: ribosomal protein L11 [K02867]
  Arnit_2618: ribosomal protein L7/L12 [K02935]
  Arnit_0291: ribosomal protein L13 [K02871]
  Arnit_1113: ribosomal protein L14 [K02874]
  Arnit_1121: ribosomal protein L15 [K02876]
  Arnit_1110: ribosomal protein L16 [K02878]
  Arnit_1429: ribosomal protein L17 [K02879]
  Arnit_1119: ribosomal protein L18 [K02881]
  Arnit_0519: ribosomal protein L19 [K02884]
  Arnit_0303: ribosomal protein L20 [K02887]
  Arnit_2357: ribosomal protein L21 [K02888]
  Arnit_1108: ribosomal protein L22 [K02890]
  Arnit_1105: Ribosomal protein L25/L23 [K02892]
  Arnit_1114: ribosomal protein L24 [K02895]
  Arnit_0911: ribosomal 5S rRNA E-loop binding protein Ctc/L25/TL5 [K02897]
  Arnit_2356: ribosomal protein L27 [K02899]
  Arnit_2237: ribosomal protein L28 [K02902]
  Arnit_1111: ribosomal protein L29 [K02904]
  Arnit_0172: ribosomal protein L31 [K02909]
  Arnit_2750: ribosomal protein L32 [K02911]
  Arnit_2624: ribosomal protein L33 [K02913]
  Arnit_2373: ribosomal protein L34 [K02914]
  Arnit_0304: ribosomal protein L35 [K02916]
